Fatty acid degradation - Ferrigenium kumadai
KEGG pathway fku00071
Organism: Ferrigenium kumadai (Prokaryotes > Bacteria > Betaproteobacteria > Ferrigenium)
Derived from the reference map by orthology, which does not show that the pathway is active here.
Class: Metabolism > Lipid metabolism

beta-Oxidation (module M00087, partly present)
1) Palmitoyl-CoA => trans-Hexadec-2-enoyl-CoA. Palmitoyl-CoA + FAD <=> trans-Hexadec-2-enoyl-CoA + FADH2 (R01279, EC 1.3.99.-). Catalysed by acyl-CoA dehydrogenase: FGKAn22_08120.
2) trans-Hexadec-2-enoyl-CoA <=> (S)-3-Hydroxyhexadecanoyl-CoA. Reaction R04738. No gene is listed for this step.
3) (S)-3-Hydroxyhexadecanoyl-CoA <=> 3-Oxopalmitoyl-CoA. (S)-3-Hydroxyhexadecanoyl-CoA + NAD+ <=> 3-Oxopalmitoyl-CoA + NADH + H+ (R04737, EC 1.1.1.35). Catalysed by 3-hydroxyacyl-CoA dehydrogenase: fadB (FGKAn22_08170).
4) 3-Oxopalmitoyl-CoA <=> Tetradecanoyl-CoA + Acetyl-CoA. Tetradecanoyl-CoA + Acetyl-CoA <=> CoA + 3-Oxopalmitoyl-CoA (R03991, EC 2.3.1.16). Catalysed by acetyl-CoA acyltransferase: fadA (FGKAn22_08190).
5) Tetradecanoyl-CoA => trans-Tetradec-2-enoyl-CoA. Tetradecanoyl-CoA + FAD <=> trans-Tetradec-2-enoyl-CoA + FADH2 (R03990, EC 1.3.99.-). Catalysed by acyl-CoA dehydrogenase: FGKAn22_08120.
6) trans-Tetradec-2-enoyl-CoA <=> (S)-3-Hydroxytetradecanoyl-CoA. Reaction R04740. No gene is listed for this step.
7) (S)-3-Hydroxytetradecanoyl-CoA <=> 3-Oxotetradecanoyl-CoA. (S)-3-Hydroxytetradecanoyl-CoA + NAD+ <=> 3-Oxotetradecanoyl-CoA + NADH (R04739, EC 1.1.1.35). Catalysed by 3-hydroxyacyl-CoA dehydrogenase: fadB.
8) 3-Oxotetradecanoyl-CoA <=> Lauroyl-CoA + Acetyl-CoA. Lauroyl-CoA + Acetyl-CoA <=> CoA + 3-Oxotetradecanoyl-CoA (R03858, EC 2.3.1.16). Catalysed by acetyl-CoA acyltransferase: fadA.
9) Lauroyl-CoA => 2-trans-Dodecenoyl-CoA. Lauroyl-CoA + FAD <=> 2-trans-Dodecenoyl-CoA + FADH2 (R03857, EC 1.3.99.-). Catalysed by acyl-CoA dehydrogenase: FGKAn22_08120.
10) 2-trans-Dodecenoyl-CoA <=> (S)-3-Hydroxydodecanoyl-CoA. Reaction R04170. No gene is listed for this step.
11) (S)-3-Hydroxydodecanoyl-CoA <=> 3-Oxododecanoyl-CoA. (S)-3-Hydroxydodecanoyl-CoA + NAD+ <=> 3-Oxododecanoyl-CoA + NADH + H+ (R04741, EC 1.1.1.35). Catalysed by 3-hydroxyacyl-CoA dehydrogenase: fadB.
12) 3-Oxododecanoyl-CoA <=> Decanoyl-CoA + Acetyl-CoA. Decanoyl-CoA + Acetyl-CoA <=> CoA + 3-Oxododecanoyl-CoA (R04742, EC 2.3.1.16). Catalysed by acetyl-CoA acyltransferase: fadA.
13) Decanoyl-CoA => trans-Dec-2-enoyl-CoA. Decanoyl-CoA + FAD <=> trans-Dec-2-enoyl-CoA + FADH2 (R04754, EC 1.3.99.-). Catalysed by acyl-CoA dehydrogenase: FGKAn22_08120.
14) trans-Dec-2-enoyl-CoA <=> (S)-Hydroxydecanoyl-CoA. Reaction R04744. No gene is listed for this step.
15) (S)-Hydroxydecanoyl-CoA <=> 3-Oxodecanoyl-CoA. (S)-Hydroxydecanoyl-CoA + NAD+ <=> 3-Oxodecanoyl-CoA + NADH + H+ (R04743, EC 1.1.1.35). Catalysed by 3-hydroxyacyl-CoA dehydrogenase: fadB.
16) 3-Oxodecanoyl-CoA <=> Octanoyl-CoA + Acetyl-CoA. Octanoyl-CoA + Acetyl-CoA <=> CoA + 3-Oxodecanoyl-CoA (R03778, EC 2.3.1.16). Catalysed by acetyl-CoA acyltransferase: fadA.
17) Octanoyl-CoA => trans-Oct-2-enoyl-CoA. Octanoyl-CoA + FAD <=> trans-Oct-2-enoyl-CoA + FADH2 (R03777, EC 1.3.99.-). Catalysed by acyl-CoA dehydrogenase: FGKAn22_08120.
18) trans-Oct-2-enoyl-CoA <=> (S)-3-Hydroxyoctanoyl-CoA. Reaction R04746. No gene is listed for this step.
19) (S)-3-Hydroxyoctanoyl-CoA <=> 3-Oxooctanoyl-CoA. (S)-3-Hydroxyoctanoyl-CoA + NAD+ <=> 3-Oxooctanoyl-CoA + NADH + H+ (R04745, EC 1.1.1.35). Catalysed by 3-hydroxyacyl-CoA dehydrogenase: fadB.
20) 3-Oxooctanoyl-CoA <=> Hexanoyl-CoA + Acetyl-CoA. Hexanoyl-CoA + Acetyl-CoA <=> CoA + 3-Oxooctanoyl-CoA (R04747, EC 2.3.1.16). Catalysed by acetyl-CoA acyltransferase: fadA.
21) Hexanoyl-CoA => trans-Hex-2-enoyl-CoA. Hexanoyl-CoA + FAD <=> trans-Hex-2-enoyl-CoA + FADH2 (R04751, EC 1.3.99.-). Catalysed by acyl-CoA dehydrogenase: FGKAn22_08120.
22) trans-Hex-2-enoyl-CoA <=> (S)-Hydroxyhexanoyl-CoA. Reaction R04749. No gene is listed for this step.
23) (S)-Hydroxyhexanoyl-CoA <=> 3-Oxohexanoyl-CoA. (S)-Hydroxyhexanoyl-CoA + NAD+ <=> 3-Oxohexanoyl-CoA + NADH + H+ (R04748, EC 1.1.1.35). Catalysed by 3-hydroxyacyl-CoA dehydrogenase: fadB.
24) 3-Oxohexanoyl-CoA <=> Butanoyl-CoA + Acetyl-CoA. Acetyl-CoA + Butanoyl-CoA <=> CoA + 3-Oxohexanoyl-CoA (R01177, EC 2.3.1.16). Catalysed by acetyl-CoA acyltransferase: fadA.
25) Butanoyl-CoA => Crotonoyl-CoA. Butanoyl-CoA + FAD <=> FADH2 + Crotonoyl-CoA (R01175, EC 1.3.99.-). Catalysed by acyl-CoA dehydrogenase: FGKAn22_08120.
26) Crotonoyl-CoA <=> (S)-3-Hydroxybutanoyl-CoA. Reaction R03026. No gene is listed for this step.
27) (S)-3-Hydroxybutanoyl-CoA <=> Acetoacetyl-CoA. (S)-3-Hydroxybutanoyl-CoA + NAD+ <=> Acetoacetyl-CoA + NADH + H+ (R01975, EC 1.1.1.35). Catalysed by 3-hydroxyacyl-CoA dehydrogenase: fadB.
28) Acetoacetyl-CoA <=> Acetyl-CoA. 2 Acetyl-CoA <=> CoA + Acetoacetyl-CoA (R00238, EC 2.3.1.16). Catalysed by acetyl-CoA acyltransferase: fadA.

Further reactions
Hexadecanoic acid <=> Palmitoyl-CoA. ATP + Hexadecanoic acid + CoA <=> AMP + Palmitoyl-CoA + Diphosphate (R01280, EC 6.2.1.3). Catalysed by long-chain-fatty-acid---CoA ligase: FGKAn22_08140.
Oxidized rubredoxin => Reduced rubredoxin. 2 Reduced rubredoxin + NAD+ + H+ <=> 2 Oxidized rubredoxin + NADH (R02000, EC 1.18.1.3). Catalysed by 3-phenylpropionate/trans-cinnamate dioxygenase ferredoxin reductase component: FGKAn22_16600.

Compounds on the reference map, across all species
CoA; Acetyl-CoA; Aldehyde; Butanoyl-CoA; Palmitoyl-CoA; Fatty acid; Primary alcohol; Acyl-carrier protein; Hexadecanoic acid; Acetoacetyl-CoA; Reduced rubredoxin; Oxidized rubredoxin; Glutarate; Hexadecanal; Glutaryl-CoA; Long-chain fatty acid; 1-Hexadecanol; Crotonoyl-CoA; (S)-3-Hydroxybutanoyl-CoA; Alkane; Lauroyl-CoA; Octanoyl-CoA; Tetradecanoyl-CoA; L-Palmitoylcarnitine; 2-trans-Dodecenoyl-CoA; omega-Hydroxy fatty acid; (R)-3-Hydroxybutanoyl-CoA; alpha-Hydroxy fatty acid; (S)-3-Hydroxyhexadecanoyl-CoA; 3-Oxopalmitoyl-CoA; (S)-3-Hydroxytetradecanoyl-CoA; 3-Oxotetradecanoyl-CoA; (S)-3-Hydroxydodecanoyl-CoA; 3-Oxododecanoyl-CoA; (S)-Hydroxydecanoyl-CoA; 3-Oxodecanoyl-CoA; (S)-3-Hydroxyoctanoyl-CoA; 3-Oxooctanoyl-CoA; (S)-Hydroxyhexanoyl-CoA; 3-Oxohexanoyl-CoA; Hexanoyl-CoA; trans-Hex-2-enoyl-CoA; trans-Hexadec-2-enoyl-CoA; trans-Tetradec-2-enoyl-CoA; Decanoyl-CoA; trans-Dec-2-enoyl-CoA; trans-Oct-2-enoyl-CoA; trans,cis-Lauro-2,6-dienoyl-CoA; cis,cis-3,6-Dodecadienoyl-CoA; Long-chain acyl-[acyl-carrier protein]

Modules complete in this genome
beta-Oxidation, acyl-CoA synthesis (M00086)

Related pathways
Citrate cycle (TCA cycle); Fatty acid biosynthesis; Glycerolipid metabolism; Glyoxylate and dicarboxylate metabolism; Butanoate metabolism
